Organism: Swingsia samuiensis. Proteins placed by automatic annotation (unreviewed entries).

Sub-pathway: N(2)-acetyl-L-ornithine from L-glutamate
Step 1 of 4: amino-acid N-acetyltransferase (EC 2.3.1.1); glutamate N-acetyltransferase (EC 2.3.1.35). Genes: argJ (E3D00_06690, A0A4Y6UI49)
  L-glutamate + acetyl-CoA = N-acetyl-L-glutamate + CoA + H(+) [RHEA:24292]
  N(2)-acetyl-L-ornithine + L-glutamate = N-acetyl-L-glutamate + L-ornithine [RHEA:15349]
Step 2 of 4: acetylglutamate kinase (EC 2.7.2.8). Genes: argB (E3D00_08155, A0A4Y6UNA3)
  N-acetyl-L-glutamate + ATP = N-acetyl-L-glutamyl 5-phosphate + ADP [RHEA:14629]
Step 3 of 4: N-acetyl-gamma-glutamyl-phosphate reductase (EC 1.2.1.38). Genes: argC (E3D00_06270, A0A4Y6UK85)
  N-acetyl-L-glutamate 5-semialdehyde + phosphate + NADP(+) = N-acetyl-L-glutamyl 5-phosphate + NADPH + H(+) [RHEA:21588]
Step 4 of 4: acetylornithine transaminase (EC 2.6.1.11). Genes: argD (E3D00_03690, A0A4Y6UJF4)
  N(2)-acetyl-L-ornithine + 2-oxoglutarate = N-acetyl-L-glutamate 5-semialdehyde + L-glutamate [RHEA:18049]

Sub-pathway: carbamoyl phosphate from bicarbonate
Step 1 of 1: carbamoyl-phosphate synthase (glutamine-hydrolyzing) (EC 6.3.5.5). Genes: carA (E3D00_01730, A0A4Y6UFV6)
  hydrogencarbonate + L-glutamine + 2 ATP + H2O = carbamoyl phosphate + L-glutamate + 2 ADP + phosphate + 2 H(+) [RHEA:18633]
  L-glutamine + H2O = L-glutamate + NH4(+) [RHEA:15889]
Step 1 of 1: carbamoyl-phosphate synthase (glutamine-hydrolyzing) (EC 6.3.5.5); carbamoyl-phosphate synthase (ammonia) (EC 6.3.4.16). Genes: carB (E3D00_01735, A0A4Y6UHY8)
  hydrogencarbonate + L-glutamine + 2 ATP + H2O = carbamoyl phosphate + L-glutamate + 2 ADP + phosphate + 2 H(+) [RHEA:18633]
  hydrogencarbonate + NH4(+) + 2 ATP = carbamoyl phosphate + 2 ADP + phosphate + 2 H(+) [RHEA:18029]

Sub-pathway: L-arginine from L-ornithine and carbamoyl phosphate
Step 2 of 3: argininosuccinate synthase (EC 6.3.4.5). Genes: argG (E3D00_01420, A0A4Y6UJ11)
  L-citrulline + L-aspartate + ATP = 2-(N(omega)-L-arginino)succinate + AMP + diphosphate + H(+) [RHEA:10932]
Step 3 of 3: argininosuccinate lyase (EC 4.3.2.1). Genes: argH (E3D00_08705, A0A4Y6UJ24)
  2-(N(omega)-L-arginino)succinate = fumarate + L-arginine [RHEA:24020]

Pathway: L-arginine biosynthesis (amino-acid biosynthesis) in Swingsia samuiensis.
